Organism: Marchantia polymorpha
Source: MapMan bin assignment (PLAZA 5.0)

Genes assigned to this bin (1):
- Mapoly0195s0002

MapMan bin: Vesicle trafficking > endocytic trafficking > ESCRT-mediated sorting > ESCRT-III complex > component VPS24
Identifier: 22.4.1.3.4
Parent bin: Vesicle trafficking > endocytic trafficking > ESCRT-mediated sorting > ESCRT-III complex
